Gut microbiome atlas model msp_0885: genome-scale metabolic model of unclassified Roseburia (metagenomic species pangenome msp_0885)
An automatically built model of a metagenomic species pangenome from the Human Gut Microbiome Atlas. It has no gene rules.

The model has 1332 reactions, 1316 metabolites and 0 genes. Metabolites by compartment: cytosol 1179, boundary 136, extracellularC 1.
The model file names no subsystems; reactions are grouped by the subsystem or pathway that their identifiers have in BiGG, VMH, KEGG or MetaCyc, so a group may be only a fragment of its pathway.

Subsystems (reactions, genes):
- Reactions with no subsystem: 370, 0
- Transport: 147, 0
- Exchange and demand reactions: 127, 0
- Purine metabolism: 45, 0
- Fatty acid biosynthesis: 41, 0
- Pyrimidine metabolism: 35, 0
- Porphyrin and chlorophyll metabolism: 32, 0
- Cysteine and methionine metabolism: 22, 0
- Galactose metabolism: 19, 0
- Glycolysis / Gluconeogenesis: 18, 0
- Amino sugar and nucleotide sugar metabolism: 18, 0
- Phenylalanine, tyrosine and tryptophan biosynthesis: 18, 0
- Aminoacyl-tRNA biosynthesis: 17, 0
- Starch and sucrose metabolism: 16, 0
- Glycine, serine and threonine metabolism: 16, 0
- Terpenoid backbone biosynthesis: 15, 0
- Nicotinate and nicotinamide metabolism: 14, 0
- Arginine and proline metabolism: 14, 0
- Alanine, aspartate and glutamate metabolism: 13, 0
- Lysine biosynthesis: 13, 0
- Valine, leucine and isoleucine biosynthesis: 13, 0
- Pentose and glucuronate interconversions: 12, 0
- Glycerolipid metabolism: 11, 0
- Pentose phosphate pathway: 11, 0
- Pantothenate and CoA biosynthesis: 10, 0
- Riboflavin metabolism: 10, 0
- Thiamine metabolism: 10, 0
- Pyruvate metabolism: 9, 0
- Propanoate metabolism: 9, 0
- Citrate cycle (TCA cycle): 8, 0
- Valine, leucine and isoleucine degradation: 8, 0
- Drug metabolism - other enzymes: 8, 0
- Glyoxylate and dicarboxylate metabolism: 7, 0
- Fructose and mannose metabolism: 7, 0
- Histidine metabolism: 7, 0
- Peptidoglycan biosynthesis: 7, 0
- Vitamin B6 metabolism: 6, 0
- Fatty Acid Degradation: 6, 0
- Streptomycin biosynthesis: 6, 0
- One carbon pool by folate: 6, 0
- Phenylpropanoid biosynthesis: 6, 0
- Selenocompound metabolism: 6, 0
- Tyrosine metabolism: 5, 0
- Butanoate metabolism: 5, 0
- Chloroalkane and chloroalkene degradation: 5, 0
- Nitrogen metabolism: 4, 0
- Phenylalanine metabolism: 4, 0
- Glutathione metabolism: 4, 0
- Sulfur metabolism: 4, 0
- Phosphonate and phosphinate metabolism: 4, 0
- Methane metabolism: 4, 0
- Glycerophospholipid metabolism: 4, 0
- Benzoate degradation: 4, 0
- Chlorocyclohexane and chlorobenzene degradation: 4, 0
- D-Glutamine and D-glutamate metabolism: 3, 0
- Ubiquinone and other terpenoid-quinone biosynthesis: 3, 0
- Carbon fixation in photosynthetic organisms: 3, 0
- Folate biosynthesis: 3, 0
- Sphingolipid metabolism: 3, 0
- alpha-Linolenic acid metabolism: 3, 0
- Nitrotoluene degradation: 3, 0
- Taurine and hypotaurine metabolism: 2, 0
- D-Alanine metabolism: 2, 0
- Synthesis and degradation of ketone bodies: 2, 0
- Lysine degradation: 2, 0
- beta-Alanine metabolism: 2, 0
- Biotin metabolism: 2, 0
- Inositol phosphate metabolism: 2, 0
- Cyanoamino acid metabolism: 2, 0
- Butirosin and neomycin biosynthesis: 2, 0
- Naphthalene degradation: 2, 0
- (aminomethyl)phosphonate degradation: 1, 0
- superoxide radicals degradation: 1, 0
- Carbon fixation pathways in prokaryotes: 1, 0
- S-methyl-5-thio-alpha-D-ribose 1-phosphate degradation II: 1, 0
- beta-alanine biosynthesis II: 1, 0
- Fatty acid elongation: 1, 0
- Aminobenzoate degradation: 1, 0
- succinoglycan biosynthesis: 1, 0
- sedoheptulose bisphosphate bypass: 1, 0
- L-lysine biosynthesis I: 1, 0
- Isoquinoline alkaloid biosynthesis: 1, 0
- C5-Branched dibasic acid metabolism: 1, 0
- Polyketide sugar unit biosynthesis: 1, 0
- Furfural degradation: 1, 0
- methylglyoxal degradation VI: 1, 0
- Tryptophan metabolism: 1, 0
- superpathway of seleno-compound metabolism: 1, 0
- Caprolactam degradation: 1, 0
- D-Arginine and D-ornithine metabolism: 1, 0
- enterobacterial common antigen biosynthesis: 1, 0
- lactose degradation II: 1, 0
- Styrene degradation: 1, 0
- poly(ribitol phosphate) wall teichoic acid biosynthesis I (B. subtilis): 1, 0
- acetyl-CoA fermentation to butanoate II: 1, 0
- Xylene degradation: 1, 0
- Biosynthesis of ansamycins: 1, 0
- Metabolism of xenobiotics by cytochrome P450: 1, 0
- colanic acid building blocks biosynthesis: 1, 0
- superpathway of L-arginine and L-ornithine degradation: 1, 0
- long-chain fatty acid activation: 1, 0
- N-Glycan biosynthesis: 1, 0
- S-adenosyl-L-methionine cycle I: 1, 0
- Ether lipid metabolism: 1, 0
- Glycosphingolipid biosynthesis - ganglio series: 1, 0
- Penicillin and cephalosporin biosynthesis: 1, 0
- UREA CYCLE: 1, 0
- vancomycin resistance I: 1, 0
- Ascorbate and aldarate metabolism: 1, 0
- Biosynthesis of unsaturated fatty acids: 1, 0
- superpathway of fatty acid biosynthesis II (plant): 1, 0
- palmitate biosynthesis I (animals and fungi): 1, 0
- superpathway of branched chain amino acid biosynthesis: 1, 0
- superpathway of phospholipid biosynthesis I (bacteria): 1, 0
- sulfide oxidation III (persulfide dioxygenase): 1, 0
- Limonene and pinene degradation: 1, 0
- ATP biosynthesis: 1, 0
- L-leucine degradation I: 1, 0

Biomass reaction Biomass_Bacteria: 54.613 H2O + 59.98 ATP + 0.001787 NAD + 4.5e-05 NADH + 0.000335 NADPH + 0.000112 NADP + 0.000168 CoA + 0.01128 NH3 + 0.000223 FAD + 0.000223 Pyridoxal phosphate + 0.000223 S-Adenosyl-L-methionine + 0.000279 Acetyl-CoA + 0.2557 L-Glutamate + 0.000223 Heme + 0.003008 Mn2+ + 0.5953 Glycine + 0.003008 Zn2+ + 0.4991 L-Alanine + 0.2091 GTP + 0.3334 L-Lysine + 0.2342 L-Aspartate + 0.000223 GSH + 0.00376 Sulfate + 0.2874 L-Arginine + 0.1298 CTP + 0.2557 L-Glutamine + 0.2097 L-Serine + 0.000223 TPP + 0.003008 Cu2+ + 0.1493 L-Methionine + 0.1401 UTP + 0.004512 Ca2+ + 0.05523 L-Tryptophan + 0.18 L-Phenylalanine + 0.134 L-Tyrosine + 3.1e-05 Malonyl-CoA + 9.8e-05 Succinyl-CoA + 0.08899 L-Cysteine + 0.000223 Tetrahydrofolate + 0.004512 Cl- + 0.4378 L-Leucine + 0.02481 dATP + 0.03327 Putrescine + 0.0921 L-Histidine + 0.000223 5-10-Methylenetetrahydrofolate + 0.2148 L-Proline + 0.2342 L-Asparagine + 0.003008 Co2+ + 0.4119 L-Valine + 0.2465 L-Threonine + 0.000223 10-Formyltetrahydrofolate + 0.000223 Chorismate + 0.000223 Riboflavin + 0.02561 dGTP + 0.007519 Mg + 0.006744 Spermidine + 0.2823 L-Isoleucine + 0.000223 5-Methyltetrahydrofolate + 0.02561 dCTP + 0.02481 TTP + 0.000223 Siroheme + 5.5e-05 Bactoprenyl diphosphate + 0.006767 Fe2+ + 0.006767 fe3 + 0.001345 two linked disacharide tripeptide murein units (uncrosslinked, middle of chain) + 0.000605 two disacharide linked murein units, tripeptide crosslinked tetrapeptide (A2pm->D-ala) (middle of chain) + 0.005381 two linked disacharide tetrapeptide murein units (uncrosslinked, middle of chain) + 0.005448 two disacharide linked murein units, tetrapeptide corsslinked tetrapeptide (A2pm->D-ala) (middle of chain) + 0.000673 three disacharide linked murein units (tetrapeptide crosslinked tetrapeptide (A2pm->D-ala) & tetrapeptide corsslinked tetrapeptide (A2pm->D-ala)) (middle of chain) => 59.81 ADP + 58.8062 Phosphate + 0.7498 PPi + 59.81 H+ + Biomass